Tetrahydrofolate interconversion in Comamonas testosteroni

Class: One-carbon metabolism. Proteins placed by automatic annotation (unreviewed entries).

Member: glycine hydroxymethyltransferase (EC 2.1.2.1). Genes: glyA (DZC30_12700, A0A373FKR1), glyA2 (NCTC10698_03662, A0A8B4S8I2)
  (6R)-5,10-methylene-5,6,7,8-tetrahydrofolate + glycine + H2O = (6S)-5,6,7,8-tetrahydrofolate + L-serine [RHEA:15481]
Member: methylenetetrahydrofolate reductase (NADH) (EC 1.5.1.54); methylenetetrahydrofolate reductase [NAD(P)H] (EC 1.5.1.20). Genes: metF (DZC30_14130, A0A373FIH1), metF (NCTC10698_00839, A0A8B4RZA4)
  (6S)-5-methyl-5,6,7,8-tetrahydrofolate + NAD(+) = (6R)-5,10-methylene-5,6,7,8-tetrahydrofolate + NADH + H(+) [RHEA:19821]
Member: methylenetetrahydrofolate dehydrogenase (NADP(+)) (EC 1.5.1.5); methenyltetrahydrofolate cyclohydrolase (EC 3.5.4.9). Genes: folD (DZC30_01480, A0A373FSF9), folD (NCTC10698_02617, A0A8B4S5A3)
  (6R)-5,10-methylene-5,6,7,8-tetrahydrofolate + NADP(+) = (6R)-5,10-methenyltetrahydrofolate + NADPH [RHEA:22812]
  (6R)-5,10-methenyltetrahydrofolate + H2O = (6R)-10-formyltetrahydrofolate + H(+) [RHEA:23700]
